# RNA degradation - Paraburkholderia terrae
KEGG pathway pter03018
Organism: Paraburkholderia terrae (Prokaryotes > Bacteria > Betaproteobacteria > Paraburkholderia)
Projected from a reference pathway through KEGG orthologs, so not all of it need apply to this organism.
Class: Genetic Information Processing > Folding, sorting and degradation

[Genes]
  C2L65_13665: RNA pyrophosphohydrolase [K08311; EC 3.6.1.-]
  C2L65_04350: ribonuclease E/G [K08300; EC 3.1.26.12]
  C2L65_05760: phosphopyruvate hydratase [K01689; EC 4.2.1.11]
  C2L65_07525: phosphopyruvate hydratase [K01689; EC 4.2.1.11]
  pnp (C2L65_10625): polyribonucleotide nucleotidyltransferase [K00962; EC 2.7.7.8]
  C2L65_02145: RNA helicase [K11927; EC 5.6.2.7]
  C2L65_40000: DEAD/DEAH box helicase [K11927; EC 5.6.2.7]
  C2L65_10920: ATP-dependent helicase [K11927; EC 5.6.2.7]
  rnr (C2L65_09215): ribonuclease R [K12573; EC 3.1.13.1]
  recQ (C2L65_14720): DNA helicase RecQ [K03654; EC 5.6.2.4]
  C2L65_43020: ATP-dependent DNA helicase RecQ [K03654; EC 5.6.2.4]
  C2L65_08595: transcription termination factor Rho [K03628]
  C2L65_12905: molecular chaperone DnaK [K04043]
  groL (C2L65_12235): chaperonin GroEL [K04077; EC 5.6.1.7]
  hfq (C2L65_09305): RNA chaperone Hfq [K03666]
  C2L65_05885: RNA-binding protein Hfq [K03666]
  ppk1 (C2L65_04720): polyphosphate kinase 1 [K00937; EC 2.7.4.1]
  ppk2 (C2L65_42865): polyphosphate kinase 2 [K22468; EC 2.7.4.34]
  ppk2 (C2L65_27840): polyphosphate kinase 2 [K22468; EC 2.7.4.34]
  ppk2 (C2L65_22300): polyphosphate kinase 2 [K22468; EC 2.7.4.34]
  C2L65_12875: polynucleotide adenylyltransferase PcnB [K00970; EC 2.7.7.19]
